A KEGG organism pathway
Organism: Syntrophus aciditrophicus (Prokaryotes > Bacteria > Thermodesulfobacteriota > Syntrophus)
Projected from a reference pathway through KEGG orthologs, so not all of it need apply to this organism.

Reaction sequence 1
(1) Benzoyl-CoA => Cyclohexa-1,5-diene-1-carbonyl-CoA. Benzoyl-CoA + Reduced acceptor <=> Cyclohexa-1,5-diene-1-carbonyl-CoA + Acceptor (R10961, EC 1.3.-.-). Catalysed by benzoyl-CoA reductase subunit BamB: SYN_00261.
(2) Cyclohexa-1,5-diene-1-carbonyl-CoA <=> 6-Hydroxycyclohex-1-ene-1-carbonyl-CoA. Cyclohexa-1,5-diene-1-carbonyl-CoA + H2O <=> 6-Hydroxycyclohex-1-ene-1-carbonyl-CoA (R05597, EC 4.2.1.100). Catalysed by cyclohexa-1,5-dienecarbonyl-CoA hydratase: SYN_01653.
(3) 6-Hydroxycyclohex-1-ene-1-carbonyl-CoA => 6-Oxocyclohex-1-ene-1-carbonyl-CoA. 6-Hydroxycyclohex-1-ene-1-carbonyl-CoA + NAD+ <=> 6-Oxocyclohex-1-ene-1-carbonyl-CoA + NADH + H+ (R05581, EC 1.1.1.368). Catalysed by 6-hydroxycyclohex-1-ene-1-carbonyl-CoA dehydrogenase: SYN_01655.
(4) 6-Oxocyclohex-1-ene-1-carbonyl-CoA => 3-Hydroxypimeloyl-CoA. 6-Oxocyclohex-1-ene-1-carbonyl-CoA + 2 H2O <=> 3-Hydroxypimeloyl-CoA (R05594, EC 3.7.1.21). Catalysed by 6-oxocyclohex-1-ene-carbonyl-CoA hydrolase: SYN_01654.

Further reactions
Cyclohexane-1-carbonyl-CoA <=> Cyclohex-1-ene-1-carbonyl-CoA. Cyclohexane-1-carbonyl-CoA + Electron-transferring flavoprotein <=> Cyclohex-1-ene-1-carbonyl-CoA + Reduced electron-transferring flavoprotein (R10601, EC 1.3.8.11). Catalysed by cyclohexane-1-carbonyl-CoA dehydrogenase: SYN_02586.
Cyclohex-1-ene-1-carbonyl-CoA <=> Cyclohexa-1,5-diene-1-carbonyl-CoA. Cyclohex-1-ene-1-carbonyl-CoA + Electron-transferring flavoprotein <=> Cyclohexa-1,5-diene-1-carbonyl-CoA + Reduced electron-transferring flavoprotein (R09252, EC 1.3.8.10). Catalysed by cyclohex-1-ene-1-carbonyl-CoA dehydrogenase: SYN_02587.
2-Carboxy-2,5-dihydro-5-oxofuran-2-acetate <=> 2-Oxo-2,3-dihydrofuran-5-acetate. 2-Carboxy-2,5-dihydro-5-oxofuran-2-acetate <=> 2-Oxo-2,3-dihydrofuran-5-acetate + CO2 (R03470, EC 4.1.1.44). Catalysed by 4-carboxymuconolactone decarboxylase: SYN_02871.
(S)-3-Hydroxybutanoyl-CoA => Acetoacetyl-CoA. (S)-3-Hydroxybutanoyl-CoA + NADP+ <=> Acetoacetyl-CoA + NADPH + H+ (R01976, EC 1.1.1.157). Catalysed by 3-hydroxybutyryl-CoA dehydrogenase: SYN_01310.
Acetoacetyl-CoA => Acetyl-CoA. 2 Acetyl-CoA <=> CoA + Acetoacetyl-CoA (R00238, EC 2.3.1.9). Catalysed by acetyl-CoA C-acetyltransferase: SYN_01681, SYN_02642.
Glutaryl-CoA => Glutaconyl-1-CoA. Glutaryl-CoA + Acceptor <=> Glutaconyl-1-CoA + Reduced acceptor (R05579, EC 1.3.99.32). Catalysed by glutaryl-CoA dehydrogenase (non-decarboxylating): SYN_00480.
Glutaconyl-1-CoA => Crotonoyl-CoA. Glutaconyl-1-CoA <=> Crotonoyl-CoA + CO2 (R03028, EC 7.2.4.5). Catalysed by glutaconyl-CoA decarboxylase subunit alpha: SYN_00481; carboxybiotin decarboxylase: SYN_00115, SYN_01431, SYN_01434.

Compounds on the reference map, across all species
Pyruvate; Acetyl-CoA; Oxaloacetate; Acetaldehyde; Catechol; Succinyl-CoA; Phenol; 4-Hydroxybenzoate; Benzoate; 2,3-Dihydroxybenzoate; 3,4-Dihydroxybenzoate; Acetoacetyl-CoA; Benzoyl-CoA; Glutaryl-CoA; Hydroquinone; 3-Hydroxybenzoate; 2-Hydroxy-2,4-pentadienoate; 2,5-Dihydroxybenzoate; 2-Hydroxymuconate semialdehyde; 3-Oxoadipate; Crotonoyl-CoA; Pimeloyl-CoA; (S)-3-Hydroxybutanoyl-CoA; 3-Carboxy-cis,cis-muconate; 2-Carboxy-2,5-dihydro-5-oxofuran-2-acetate; Benzene; Resorcinol; 2-Maleylacetate; 3-Oxoadipyl-CoA; Glutaconyl-1-CoA; cis,cis-Muconate; 2-Hydroxymuconate; 4-Methoxybenzoate; Benzene-1,2,4-triol; 4-Hydroxybenzoyl-CoA; gamma-Oxalocrotonate; 2-Oxo-2,3-dihydrofuran-5-acetate; 4-Hydroxy-2-oxopentanoate; 2-Pyrone-4,6-dicarboxylate; 3-Hydroxy-cis,cis-muconate; 4-Oxocyclohexanecarboxylate; cis-1,2-Dihydrobenzene-1,2-diol; 4-Carboxy-4-hydroxy-2-oxoadipate; (1E,3E)-4-Hydroxybuta-1,3-diene-1,2,4-tricarboxylate; trans-4-Hydroxycyclohexanecarboxylate; (1E)-4-Oxobut-1-ene-1,2,4-tricarboxylate; 3-Carboxy-2-hydroxymuconate semialdehyde; 4-Carboxy-2-hydroxymuconate semialdehyde; 3-Carboxy-2,5-dihydro-5-oxofuran-2-acetate; 2-Hydroxy-2-hydropyrone-4,6-dicarboxylate; Parapyruvate; 4-Methylene-2-oxoglutarate; (1R,6S)-1,6-Dihydroxycyclohexa-2,4-diene-1-carboxylate; Cyclohexa-1,5-diene-1-carbonyl-CoA; 2-Aminobenzenesulfonate; 3-Sulfocatechol; 3-Hydroxypimeloyl-CoA; 3-Oxopimeloyl-CoA; 6-Carboxyhex-2-enoyl-CoA; 6-Hydroxycyclohex-1-ene-1-carbonyl-CoA; Cyclohexa-2,5-diene-1-carbonyl-CoA; Cyclohexa-1,4-diene-1-carbonyl-CoA; Cyclohex-1-ene-1-carbonyl-CoA; 2-Hydroxycyclohexane-1-carbonyl-CoA; 2-Oxocyclohexane-1-carbonyl-CoA; 6-Oxocyclohex-1-ene-1-carbonyl-CoA; Cyclohexane-1-carboxylate; Cyclohexane-1-carbonyl-CoA; 5-Carboxy-2-pentenoyl-CoA; (S)-5-Oxo-2,5-dihydrofuran-2-acetate; 3,4-Didehydroadipyl-CoA; 3,4-Didehydroadipyl-CoA semialdehyde; 2,3-Epoxy-2,3-dihydrobenzoyl-CoA; 2,6-Dihydroxybenzoate; cis-4-Hydroxycyclohexane-1-carboxylate; 4-Oxocyclohex-2-ene-1-carboxylate; 4-Oxocyclohex-2,5-dienecarboxylate

This pathway is Benzoate degradation - Syntrophus aciditrophicus.
KEGG pathway sat00362
Class: Metabolism > Xenobiotics biodegradation and metabolism

Related pathways
Glycolysis / Gluconeogenesis; Citrate cycle (TCA cycle); Tyrosine metabolism; Phenylalanine metabolism; Aminobenzoate degradation; Folate biosynthesis
